Regulon: AT5G18450 targets
Species: Arabidopsis thaliana
Database: PlantRegMap
Family: ERF
Product: Integrase-type DNA-binding superfamily protein
Method: promoter motif matches that lie in conserved elements or pass the FunTFBS conservation filter

Targets with a functional binding site (FunTFBS) (422):
AT5G14850, NUC, AT4G17560, AT2G44255, DAA1, AT3G17998, DL3, AT5G60963, LEJ1, AT1G15240, CLUB, AT4G08395, AT2G46230, NOXY38, AT2G42320, AT4G33467, AT2G18090, DEAR2, AT4G16400, NDB2, AT5G22340, AT2G38660, SP1L1, AT4G12050, PHR1,
AT1G62422, PERK7, AT1G01250, SULA, AT5G08110, MED22B, PDE331, AT2G25200, ARR3, AT1G27921, AT2G10921, AT3G11460, FHIT, RAB11c, AT4G30097, AT3G45880, AT4G00893, MGP, AT5G65615, NAP7, TLP11, AT3G23171, AT4G30845, AT3G06150, AT3G49100,
AtSPO22, AT3G29305, AT3G57570, AT5G15870, RAT5, AT1G15825, EMB93, AT2G32090, AT3G23750, AT1G06840, AT1G15230, PnsL2, TTR1, AT3G01820, AT2G23070, AT1G07119, AT4G14840, PRA1.B2, AT1G65550, MIR414, AT3G28720, AT3G01620, AT3G03230, MS3, ABO5,
AT2G30160, AT2G24030, AT1G65020, AT1G53760, TOC75-III, AT3G52860, DRB4, AT2G44670, AT5G62580, MIR394b, AT4G00895, AT2G41945, AT5G02830, EDA41, AT3G12835, AT2G01820, AT5G44330, PERK12, CKA3, AT4G33960, AT4G02725, AT5G67220, AT1G47900, AT3G59068, AT5G11840,
AT4G29870, RABA4C, AT5G10130, XPL1, RPL3P, CYTC6A, AT1G62970, AT2G42270, AT4G34310, AT2G31018, AT1G20100, AT2G21290, AT1G54310, SK20, ICME-LIKE2, AGL30, AT3G62810, AT1G26470, AT1G58983, ARK2, AT2G46910, OTP43, AT1G15290, WRKY15, AT5G19900,
AT3G26950, AT5G62840, AT5G08695, AT5G25420, AT4G37520, RPS28, MYB77, EDA9, PRA1.E, AT2G41950, AT3G52130, AT1G18680, AT5G51360, AT3G11450, AT5G42110, AT1G24580, BAG6, AT3G09970, AT4G30740, AT3G21351, ORP1A, AT3G19940, PAA1, RAPTOR1, AT4G19150,
AT5G45060, AT1G77040, iPGAM1, EMB3143, EIF2 BETA, AT5G05370, AT3G17130, AT1G75860, NFXL2, PDIL5-1, WTF1, AT1G61770, AT2G39530, AT4G11390, AT4G27720, LUL2, SEC8, AT1G79075, PRA1.B3, PAP15, AT1G36150, AT1G11010, AT4G39745, AGO3, NHX3,
AT4G34090, AT1G34315, AT5G28660, LSMT-L, FIB1, AT4G01040, CWINV5, AT4G31150, AT4G15830, RPI2, AT4G19920, AT4G02250, STP9, AT5G40500, RUS1, CPB, AT4G32350, AT1G16000, AT1G55090, RIN1, G3Pp4, AT2G10920, AT1G20550, AT5G06280, AT4G18150,
AT1G75870, AT1G04778, CEV1, AT4G08555, TAF15b, AT3G07215, AT5G43590, AT2G38600, ATL43, SWI3C, AT2G44730, AT5G06120, AT5G67170, AT2G28480, AT5G50230, 2-Cys Prx B, AT1G12050, AT5G50780, AT5G42770, AT1G69070, AT5G50360, AT2G32200, AT1G55890, Hrd1A, AT5G06360,
AT5G19025, NAC019, AT1G72090, AT2G47740, AT4G28020, PUB22, HB-8, AT5G48730, AT1G09640, FLD, AT2G37035, AT1G08210, SEC15B, AT2G15440, UBP7, AT4G30100, AT1G55140, AT5G27330, PERK14, AT2G01710, IPP2, PCB2, AT3G43623, ELC, AT3G05220,
UCP3, SDHAF2, NET3A, AT1G12130, AT2G45530, AT5G65207, ROC1, HAP6, AT3G50180, AT5G22794, AT4G40050, AT5G24340, MSR1, UKL3, AT3G54000, AT2G23118, AT5G42950, HEN2, RBL5, ATXR6, AT1G20290, Tic20-I, AT1G11020, AT4G11385, RBP47A,
AT5G44450, MYBR1, emb2742, AT5G44540, AT2G30560, AT3G06180, AT1G71780, AT5G07760, AT2G44220, AT5G53070, MSR2, FRS5, SK21, AT3G50130, AT2G25800, AT1G34020, AT2G23348, ABCG8, AT3G24518, AT1G17145, AT3G19970, AT5G01070, AT5G46390, AT1G04945, ATMG00516,
EXO84B, GAUT3, emb2734, AT2G37585, EMB2788, AT5G38212, AT1G71280, LEC1, AT2G46630, ABCC6, FASS, ATS2, AT5G24940, AT4G27790, PUM13, AT4G26490, SK6, CIPK18, AT4G33985, AT3G44850, ACP3, LBD19, ABCG31, AT5G18390, AT2G20362,
AT1G53350, AT1G74270, UNE11, AT1G14190, NAGK, AT5G43150, AT1G05136, AT2G03130, BTF3, MHK, AT1G35617, AT1G25240, AT1G23700, XXT4, AT3G22180, GulLO3, AT1G71070, UPL1, ALMT9, AT3G48490, AT5G01175, AT3G44400, APK2B, AT5G18661, AT2G35945,
AT1G21528, emb1967, AT4G02720, AT3G13630, HMT2, AT3G46750, AT2G17020, AT1G55880, AT5G21050, AT1G71290, DHDPS1, AT4G04790, AT5G38840, RD21A, IQD20, LCL1, AT3G13275, ARO1, AT5G45360, AT1G23720, EMB2786, AT1G77480, AT1G21610, AT1G58150, CESA2,
AT3G05570, AT2G46160, ROS3, AT2G47360, SCAMP5, AT5G55380, AT2G47660, AT1G31760, AT5G48835, GUN4, AT1G58684, AT5G48830, AT1G12020, PLP8, AT2G03110, AT2G12190, PIMT2, PNM1, AT3G52742, MLO13, AT1G20110, CER9, TOM2B, PAP13, TEX1,
NF-YC4, RH20, AT3G11110, AT3G25210, BRM, AT3G13277, AT3G61550, AT3G50230, AT2G38330, AT5G04885, FER3, AT5G40970, AT1G02960, AT4G26480, AT5G56140, MLO9, TBL42, AT3G42310, AT3G10680, LSP1, AT3G01630, AT4G13720

Targets with a motif in a conserved element (1020):
MAML-4, AT1G64107, AT5G64670, CFIM-25, AT3G02770, AT2G31740, ABI4, AT5G58410, AT5G56940, AT1G12030, AT5G58030, FBH4, emb2737, AT5G41850, AT4G14358, AT2G38780, UBP12, IAA19, EULS3, AT4G16840, AT1G44960, EMB2762, AT5G11960, AT1G52510, AT1G03150,
AT2G17970, RS31a, GSL8, AT3G18870, WIP5, AT5G07152, AT5G63290, p24beta2, AT1G74929, AT2G01920, MRH2, AT2G32415, ATRAD17, CDPK6, AT5G11760, COPT2, DBP1, AT3G53400, AT1G75335, AT5G20700, LEA4-5, VAD1, AT4G06599, AT1G03250, AT1G18280,
AT1G48550, PERK6, AT-IE, AT2G35830, EMB2261, AT3G61540, AT5G65170, UCC2, RLK902, AT1G44780, RR14, LACS6, AT3G53640, PRP39-2, AT5G56530, AT4G24610, CCS, AT5G58980, AT5G66860, AT5G63020, AT5G61350, AT3G25190, AT3G62370, AT4G21926, AT1G72020,
AT3G26630, AT4G20760, HDA14, AT3G22100, AT1G25275, AT2G40460, AT3G44190, AT2G37555, FZR3, AT5G58450, AT5G10900, AT5G10700, AT5G02815, AT4G38932, AT5G62065, PTAC17, AT5G17370, ACC1, AT2G39518, AT1G75200, IQD6, ABCB26, AT2G04410, AT5G64680, AT3G22415,
AT1G33415, WOX11, AT1G10320, ENO1, AT4G31520, AT4G13500, AT3G16010, AT5G49500, AT1G78790, AT3G49370, RAD54, AT2G02970, CXIP1, NF-YC11, AT1G18560, HB28, NF-YB11, DFC, XIF, HDA2, AT1G06200, AT2G14520, AT5G14680, AT1G16025, NDL3,
AT3G04350, PMDH2, UBQ14, AT1G15850, AT3G53235, AT3G62360, AT5G04440, AT3G19360, AT2G28400, AT2G36854, AT3G56770, PAI1, AT2G48100, CPK15, AT3G14430, AT1G20580, ORC4, STIPL1, CAND1, AT3G58600, PFD3, PQL3, AT5G10910, SNL6, AQI,
AT2G21350, AT4G14190, AT1G24350, ENA, MRL1, TIL, PUT5, EIF4B1, AT2G39805, AT3G56830, AT3G26700, AT1G20990, AT1G11220, COI1, SEF, AT5G24710, AT5G61620, CHR8, AT2G06960, AT1G07160, KCS15, AACT1, AT1G19130, POR C, ILP1,
PEX11E, AT1G32610, AT3G06980, AT3G62620, ACT8, FAC1, AT3G48460, PEP, CYCP1;1, ELO3, AT1G14310, AT3G52460, AT3G58140, AT2G42670, AT5G35570, SOS5, AT2G17030, EMB1789, ASG3, AT5G66840, FPA, AT5G27990, CFM2, NF-YC1, AT3G03100,
AT3G13740, AT3G26730, LHCB4.2, AT5G39410, RLP55, AT5G67010, AT5G26890, AT2G01021, AT4G23330, AT5G40530, AT2G17240, AT2G42240, PP2-A15, AT3G07565, BBM, AT1G54680, PFK2, AT2G28790, AT1G21770, OLEO1, AT4G32295, AT1G80610, AT1G70990, AGP18, PFL,
AT1G74630, AT1G33250, MEF29, AT3G49560, AT1G11640, AT4G10740, AT4G00280, ATPXG2, AT3G03320, RALF23, MIR161, AT5G46430, AT4G02820, AT5G45428, AT3G23370, AT5G14050, OSM34, ATMG00280, AAT, AT4G01290, SOX, INO80, AT5G25070, AT3G25716, AT2G13422,
sks5, ASN3, ATS1, AT3G02420, AT4G33760, AT1G02110, AT4G20030, AT2G37240, AT5G18920, PRORP2, AT5G35660, PLS, ECR1, ATMG00640, AT1G77770, AT3G25910, TBL5, AT2G14255, AT5G06670, SDH2-3, AT5G65220, AT1G18020, IDA, AT1G02890, ABCG4,
AT3G54930, BAM7, GDI, FLN2, AT3G14880, AT5G01780, AT3G07300, ELF7, AT5G16220, AT5G39535, AT1G69300, AT2G35040, AT1G70590, AT3G17620, AT4G33560, AT2G19410, AT4G10815, EMB3142, PRA1.A2, AT4G38670, AT5G06210, ATXR5, AT3G49930, AT5G14030, AT4G14320,
UCH1, AT2G37690, GID1C, AT4G34270, UMAMIT23, AT3G12587, AT5G05965, AT3G55160, CI51, AT4G08580, MES11, AT1G33290, AT1G35830, AT3G09580, AT3G10720, AT1G56740, RLP51, AT5G27970, AT4G28010, AT1G50410, AT3G19274, LCV1, AT3G02060, AT2G43871, CBL3,
AT3G14431, AT1G73885, AT1G76050, AT5G03890, AT-HF, AT4G39838, AT3G45830, AT2G35490, GLYI7, AT5G16420, AT1G73820, AT5G53310, AT1G48640, AT3G20730, AT5G01940, MSH3, AT5G05450, AT3G62500, AT4G25550, UPL4, CKB2, EXO70B2, AT1G56730, IAA13, AT5G63070,
RTL1, TSK, UBP17, IMS1, AT4G15610, AT4G16710, ELP2, ENODL7, WAG1, AT2G37320, AT2G37310, AT2G36430, AT3G63380, MIR167b, RPL24, OCT3, AT2G43870, AT1G75210, AT5G47030, SETH3, AT4G38120, AT5G01010, VFB1, EMB1303, AT4G20430,
APC7, AT2G44660, PDC2, PAO1, AT3G06520, AT3G01920, AT1G31870, CPK16, AT3G52960, AT4G34180, LARP6c, PUB23, AT5G37730, SYD, AT3G25430, AT2G22088, AT1G10330, Fes1C, AT4G25070, NHL22, HCA2, U2.5, GT18, Y14, AT5G58000,
AT1G62421, BET10, AT3G54804, AT2G22420, AT2G24360, AT4G17760, APX6, PEX13, MYC3, AT5G41690, AT3G56120, PRMT10, AT5G16010, ERF14, RLT2, SUC2, AT1G02740, AT3G07055, AT1G60080, AT1G43245, AT5G62650, AT2G35220, AT1G78990, PRS3, AT3G07760,
UGP2, AT2G33847, AT5G60710, AT3G61810, ESP1, AT4G23930, ATMG00940, AT4G01865, AT5G51110, AT5G52960, AT3G63095, AT5G61865, AT3G02760, CAT5, AT4G21720, AT5G10660, AT1G22320, TAF6B, AT3G58660, AT2G35050, UBC10, SK16, ITPK1, AT1G06210, AT5G25080,
GIP1, PEX1, SLO1, AT3G14120, AT5G07135, AT3G62950, AT1G18460, NRAMP5, AT1G72570, FLA13, ATG10, HUB2, ARI7, PMD2, AT1G05720, AT3G04590, AT1G56180, AT3G45820, SIP2, AT5G57310, AT1G12790, AT1G21350, AT1G28540, BAG5, FAP1,
AIRP2, AT2G22530, AT2G18780, IQD27, AT1G73700, FIO1, UBA 2, WRKY39, AT3G13500, SAUR9, MYB119, AT5G65305, AT3G09860, PSK2, AT4G24840, AT5G51380, AT5G07140, AT2G41190, AT2G21360, AT3G51510, AT3G11830, AT1G65080, AT2G42230, UNE2, AT3G50540,
AT1G05210, AT4G07950, IMPA-7, ATGRIP, HPL1, AT5G64572, HVA22B, AMK2, AT5G58620, AT3G16510, AT3G29765, NHL25, SDR3, LPA1, AT4G02320, LWD2, AT1G67190, AT1G20060, RBL2, CLV1, AT2G41225, AMT1;1, AT2G31140, AT5G14730, RHB1A,
AT5G47090, AT1G20480, AT1G16022, AT4G39615, AT3G17626, AT3G27865, AT5G25475, AT3G09720, AT3G61010, AT3G24880, SVR1, ATSUV3, MMH-1, AGL26, AT4G28160, AT5G27390, ALF4, OTP85, MIR848, MORF6, AT2G43550, SAR1, AT3G53650, TIM17-1, AT5G49665,
SHI, SVL1, AT1G16650, AT4G39986, AT1G08750, AT1G24060, AT5G61412, AT2G26850, AT2G40760, AT4G26400, LBD42, VHP2;2, AT4G32510, AT2G17210, AT3G48298, AT2G33420, FLA12, HSFA7A, AT1G02160, AT5G24879, ELF4, MS5, AT3G53402, AT1G07615, AT1G72030,
AT2G07815, AT3G04732, AT1G74370, AT5G06043, FHY1, AT5G42120, SDH1-2, AT4G13450, AT4G25680, AT1G17330, AT1G54070, AT1G70600, AT5G05985, ENODL8, MFP1, AT2G04420, eIF6A, AT3G52070, AT1G14060, AT5G67630, AT3G08750, SDN3, AT1G10720, AT5G11820, NAC103,
AT3G58110, AT2G43140, CYP78A7, AT1G78250, ATOEP16-2, AT3G16990, HA2, AT1G63980, AT5G26680, AT4G37380, AT1G20065, AT3G52765, NRPC1, AT1G62333, IMD2, CDSP32, GCL2, ABO6, AT4G10750, AT4G25410, WRKY25, PA200, AT1G32630, AT5G05670, AT4G38640,
TIFY10B, AT4G14330, AT2G37362, AT1G56800, AT4G26675, AT3G43410, OFP16, AXS1, AT1G32530, AT5G20740, AT5G62900, MIR156h, OPT4, AT5G63480, AT1G30910, AT5G07960, AT5G65445, AT3G15260, AT5G02280, AT5G01075, AT5G24170, EMB2765, RPS15AD, AT4G18460, XXT5,
PFK6, PAC, TEJ, MLH1, AT1G53530, AT3G09730, 4CL1, AT1G22410, AT1G30475, SUVH3, AMT1;4, AT1G29041, cPT9, AT5G13780, AT2G30362, PAP8, AT5G08660, AT2G27480, AT5G61170, AT5G19960, AT4G15820, LKP2, AT3G01705, AT1G01920, eIFiso4G1,
SK5, ABCC14, AT3G63480, AT1G22610, AT5G51900, pde191, AT1G16430, AT1G51550, HAM2, AT3G58640, AT5G60370, CRK24, HCEF1, PUB17, FtsHi1, AT5G12850, AT4G39345, RANGAP1, AT5G24450, AT3G13223, AT5G44230, PPa4, AT3G55410, AT1G54670, AT1G28815,
AT3G14920, SCI1, WLIM2b, UMAMIT43-psi, ABCI20, EME1A, AT1G14300, ATRPAC42, AT3G15650, NRAMP1, AT3G29763, AT4G34840, AT1G77170, AT1G49150, RUG3, AT3G04160, AT2G48080, AT4G26120, AT3G02080, AT3G55780, AT3G30380, GLY2, AT3G05000, SECE1, ETR1,
COPT4, AT1G79290, AT1G70150, AT2G34970, ISPF, AT5G53490, ERF12, BMY2, CSR1, AT2G20060, AT5G49110, AT5G49555, AT4G16940, AT2G29060, FU, emb1974, FH4, AGP9, DPMS1, PAR2, AT1G04470, APTX, EMB1075, CYCP4;1, AT4G35270,
AT3G19560, AT4G08460, IDH1, AT2G33140, IPT1, HSFA3, AT2G22400, AT4G38552, CNGC18, AT5G18180, AT1G74060, AT3G47610, AT5G09540, AT1G78265, AT3G06970, EXL6, AT3G61080, SRF6, SRF8, PLAT3, AT1G18180, HB51, TIM23-1, AT3G01940, MGT7,
MYB42, UBQ10, FIP2, AT3G06962, AT2G21300, AT2G23120, ZPR1, AT5G27410, EIF3E, AT3G52060, FTSH11, MYB5, URED, NLA, AT3G42660, AT3G29330, PGSIP6, AT5G16450, PSB27, LCV3, DHAR3, CML37, AT1G26160, SPS1F, AT4G33920,
AT1G56790, AT3G08910, FLU, FEI1, TAF15, AT1G13390, AT3G12585, TERT, PHB4, AT5G24880, AT5G58280, Tic20-IV, AT2G47020, AT2G32560, AT1G12800, AGG3, AT3G29310, AT5G21378, AT5G27860, AT3G56160, AT2G25330, AT2G45320, SK19, AT4G14805, AT5G58530,
AT4G08455, AT3G51570, ULT1, AT2G43300, ATMG00140, HVA22H, MYB23, AT5G08415, AT5G40520, AT3G06320, NTRB, AT5G53850, ALMT6, NSN1, AT3G23690, AT1G59359, cpHsc70-2, AT5G18540, AT1G06750, RIBA2, AT1G13610, AT1G05280, AT2G20920, AT5G18200, AT1G15830,
GATA17, AT3G09410, AT1G61415, AT1G44770, IDD5, AT1G06470, AT1G14460, AT1G73940, AT2G16760, AT4G38050, TET4, AT4G35510, AT2G39000, AT3G09630, AT5G61880, HVA22K, MORF1, MOS7, AT1G68140, AT1G10650, AT1G04720, NRT2.5, AT1G32620, PAT1, AT3G03150,
AT1G31410, AT2G25740, AT1G76590, AT1G71350, AT5G66960, FCLY, AT4G02530, AT5G27400, AT4G30990, AT5G66120, AT2G42020, AT4G33905, AT1G06720, AT4G15030, AT1G77260, CLT2, AT5G67411, AT5G13760, TRM10, GLCAK, AT3G52350, AT3G42725, BZIP60, AT2G33705, AT2G27505,
AT4G21065, AT3G51980, AT1G07170, AT4G39320, AT1G72100, PTAC6, AT3G12260, AT3G18950, LTPG1, AT5G10710, AT2G25520, bZIP68, AT4G31530, AT4G23420, AT5G42960, LACS9, AT4G08800, AT2G07732, PME44, RABA1d, EC1.4, HYP1, AT4G33355, AT4G31695, PUM17,
E13L3, AT4G37530, AT4G38140, PPa3, QUA1, AT5G04480, AT1G03940, GCL1, HSF1, AT4G23910, EX1, hemf2, AT2G47870, HTB11, AT2G41760, PIP2A, AT5G54970, Lhca6, PTP1, MPK9, AT3G50370, AGO5, SDG20, AT3G09200, HIT3,
AT5G24980, FBA2, AT1G01890, PSB28, AT1G08710, AT2G23321, AT5G04670, GLT1, AT3G26130, AT1G62790, CCR3, AT2G47830, AT2G21720, HSFA1E, AT5G19950, AT3G01800, AT5G47690, AT3G61800, VIP3, AT5G60590, AT5G55600, AT5G16860, AT5G55220, AT1G48950, AT4G16105,
SUS2, AT5G18525, AT1G71850, AT1G15740, GSTU27, AT2G36300, AT3G07530, PRR9, AT1G48560, B160, AT2G36140, UMAMIT42, AT4G17085, BSK11, AT2G47530, AT5G65980, AT4G18465, AT2G02400, AT4G21660, AT1G15125, AT1G29030, CCD7, PDCB5, AT5G24740, AT2G43235,
AT4G27870, AT3G01790, AT1G01910, AT1G03610, AT3G18210, NPSN13, LFY, AT3G11470, CRR3, AT3G63400, AT5G06580, AT1G21327, BAC2, AT4G14920, AT4G38890, AT3G44010, NRPB2, AT1G79080, AT3G09500, NTRC
